Pathway: Cationic antimicrobial peptide (CAMP) resistance - Cyclobacterium marinum
KEGG pathway cmr01503
Organism: Cyclobacterium marinum (Prokaryotes > Bacteria > Bacteroidota > Cyclobacterium)
Genes are placed on KEGG's reference pathway by orthology. The organism may not use every step.
Class: Human Diseases > Drug resistance: antimicrobial

[Interactions and regulation (reference wiring, genes placed by orthology)]
* Cycma_0597 [acrA] group (Cycma_0597 [acrA], Cycma_1323 [acrA], Cycma_1474 [acrA], Cycma_3167 [acrA], Cycma_3375 [acrA], Cycma_3944 [acrA], Cycma_4179 [acrA], Cycma_4454 [acrA], Cycma_5017 [acrA]) binds Cycma_0596 [acrB] group (Cycma_0596 [acrB], Cycma_1322 [acrB], Cycma_1473 [acrB], Cycma_3166 [acrB], Cycma_3374 [acrB], Cycma_3945 [acrB], Cycma_4180 [acrB], Cycma_4455 [acrB], Cycma_5018 [acrB]).
* The complex of Cycma_0597 [acrA] group + Cycma_0596 [acrB] group binds Cycma_0858 [tolC] group (Cycma_0858 [tolC], Cycma_1321 [tolC], Cycma_2477 [tolC], Cycma_2754 [tolC], Cycma_3384 [tolC], Cycma_4145 [tolC], Cycma_4178 [tolC], Cycma_4207 [tolC], Cycma_4456 [tolC], Cycma_4912 [tolC]).
* Cycma_0925 [lpxA] activates KDO2-lipid A.

[Genes]
* Cycma_2642: cell wall hydrolase/autolysin [K01448; EC 3.5.1.28]
* Cycma_3394: cell wall hydrolase/autolysin [K01448; EC 3.5.1.28]
* Cycma_4928: peptidyl-prolyl cis-trans isomerase cyclophilin type [K03767; EC 5.2.1.8]
* Cycma_0597: efflux transporter, RND family, MFP subunit [K03585]
* Cycma_1323: efflux transporter, RND family, MFP subunit [K03585]
* Cycma_1474: efflux transporter, RND family, MFP subunit [K03585]
* Cycma_3167: efflux transporter, RND family, MFP subunit [K03585]
* Cycma_3375: efflux transporter, RND family, MFP subunit [K03585]
* Cycma_3944: efflux transporter, RND family, MFP subunit [K03585]
* Cycma_4179: efflux transporter, RND family, MFP subunit [K03585]
* Cycma_4454: efflux transporter, RND family, MFP subunit [K03585]
* Cycma_5017: efflux transporter, RND family, MFP subunit [K03585]
* Cycma_0596: acriflavin resistance protein [K18138]
* Cycma_1322: acriflavin resistance protein [K18138]
* Cycma_1473: transporter, hydrophobe/amphiphile efflux-1 (HAE1) family [K18138]
* Cycma_3166: transporter, hydrophobe/amphiphile efflux-1 (HAE1) family [K18138]
* Cycma_3374: transporter, hydrophobe/amphiphile efflux-1 (HAE1) family [K18138]
* Cycma_3945: transporter, hydrophobe/amphiphile efflux-1 (HAE1) family [K18138]
* Cycma_4180: acriflavin resistance protein [K18138]
* Cycma_4455: acriflavin resistance protein [K18138]
* Cycma_5018: transporter, hydrophobe/amphiphile efflux-1 (HAE1) family [K18138]
* Cycma_0858: outer membrane efflux protein [K12340]
* Cycma_1321: outer membrane efflux protein [K12340]
* Cycma_2477: outer membrane efflux protein [K12340]
* Cycma_2754: outer membrane efflux protein [K12340]
* Cycma_3384: outer membrane efflux protein [K12340]
* Cycma_4145: outer membrane efflux protein [K12340]
* Cycma_4178: outer membrane efflux protein [K12340]
* Cycma_4207: outer membrane efflux protein [K12340]
* Cycma_4456: outer membrane efflux protein [K12340]
* Cycma_4912: outer membrane efflux protein [K12340]
* Cycma_0925: acyl-(acyl-carrier-protein)--UDP-N-acetylglucosa mineO-acyltransferase [K00677; EC 2.3.1.129]
